A KEGG organism pathway
Organism: Peterkaempfera bronchialis (Prokaryotes > Bacteria > Actinomycetota > Peterkaempfera)
Projected from a reference pathway through KEGG orthologs, so not all of it need apply to this organism.

## Reactions
  Homogentisate => 4-Maleylacetoacetate. Homogentisate + Oxygen <=> 4-Maleylacetoacetate (R02519, EC 1.13.11.5). Catalysed by homogentisate 1,2-dioxygenase: C7M71_003810.
  4-Fumarylacetoacetate => Fumarate + Acetoacetate. Acetoacetate + Fumarate <=> 4-Fumarylacetoacetate + H2O (R01364, EC 3.7.1.2). Catalysed by fumarylacetoacetase: fahA (C7M71_003815).
  Acrylamide => Acrylic acid. Acrylic acid + Ammonia <=> Acrylamide + H2O (R05551, EC 3.5.1.4). Catalysed by amidase: C7M71_008995.
  2-Phenylacetamide => Phenylacetic acid. 2-Phenylacetamide + H2O <=> Phenylacetic acid + Ammonia (R02540, EC 3.5.1.4). Catalysed by amidase: C7M71_008995.
  Phenylacetonitrile => Phenylacetic acid. Phenylacetonitrile + 2 H2O <=> Phenylacetic acid + Ammonia (R07855, EC 3.5.5.1). Catalysed by nitrilase: C7M71_004320.

The pathway described above: Styrene degradation - Peterkaempfera bronchialis
KEGG pathway stri00643
Class: Metabolism > Xenobiotics biodegradation and metabolism
